Amino sugar and nucleotide sugar metabolism in Pedobacter sp. Leaf194
Subsystem of Pedobacter_sp__Leaf194_SEED_model (roschlec/phdproject), a genome-scale metabolic model of Pedobacter sp. Leaf194. It holds 18 reactions and 22 genes.
The model file names no subsystems; reactions are grouped by the subsystem or pathway that their identifiers have in BiGG, VMH, KEGG or MetaCyc, so a group may be only a fragment of its pathway.

1. N Acetylneuraminate pyruvate lyase N acetyl D mannosamine forming (rxn01322_c0), EC 2.7.1.59, 4.1.3.3, 4.2.1.66
   Neu5Ac <-> Pyruvate + N-Acetyl-D-mannosamine  (cytosol_0)
   Genes: fig|1736297.5.peg.2978 or fig|1736297.5.peg.2978

2. N acetyl D glucosamine 2 epimerase (rxn00897_c0), EC 2.7.1.59, 5.1.3.8
   N-Acetyl-D-glucosamine <-> N-Acetyl-D-mannosamine  (cytosol_0)
   Genes: fig|1736297.5.peg.1790

3. CTP N acetylneuraminate cytidylyltransferase (rxn00827_c0), EC 2.7.7.43
   CTP + Neu5Ac -> PPi + H+ + CMP-N-acetylneuraminate  (cytosol_0)
   Genes: fig|1736297.5.peg.3634

4. CDP-3,6-dideoxy-D-glucose 2-epimerase (rxn02975_c0), EC 5.1.3.10
   CDPparatose <-> CDPtyvelose  (cytosol_0)
   Genes: fig|1736297.5.peg.1653

5. N-Acetyl-D-glucosamine-6-phosphate amidohydrolase (rxn01484_c0), EC 3.5.1.25
   H2O + N-Acetyl-D-glucosamine 6-phosphate <-> Acetate + D-Glucosamine phosphate  (cytosol_0)
   Genes: fig|1736297.5.peg.3409

6. N-Acetyl-D-glucosamine amidohydrolase (rxn00891_c0), EC 3.5.1.33
   H2O + N-Acetyl-D-glucosamine <-> Acetate + GLUM  (cytosol_0)
   Genes: fig|1736297.5.peg.262

7. D glucosamine 6 phosphate aminohydrolase ketol isomerizing (rxn00552_c0), EC 3.5.99.6
   H2O + D-Glucosamine phosphate -> NH3 + D-fructose-6-phosphate  (cytosol_0)
   Genes: fig|1736297.5.peg.359

8. D-Glucosamine 1-phosphate 1,6-phosphomutase (rxn01485_c0), EC 5.4.2.10
   D-Glucosamine1-phosphate <-> D-Glucosamine phosphate  (cytosol_0)
   Genes: fig|1736297.5.peg.2172

9. UDP glucose 4 6 hydro lyase UDP 4 dehydro 6 deoxy D glucose forming (rxn00215_c0), EC 4.2.1.76
   UDP-glucose <-> H2O + UDP-4-oxo-6-deoxy-D-glucose  (cytosol_0)
   Genes: fig|1736297.5.peg.4027 or fig|1736297.5.peg.4028 or fig|1736297.5.peg.1782 or fig|1736297.5.peg.2758 or fig|1736297.5.peg.2759

10. UDP-N-acetylmuramate:NADP+ oxidoreductase (rxn02285_c0), EC 1.1.1.158, 1.3.1.98
   NADP + UDP-MurNAc <-> NADPH + H+ + UDP-N-acetylglucosamine enolpyruvate  (cytosol_0)
   Genes: fig|1736297.5.peg.3257

11. Phosphoenolpyruvate UDP N acetyl D glucosamine 1 carboxyvinyl transferase (rxn00461_c0), EC 2.5.1.7
   UDP-N-acetylglucosamine + Phosphoenolpyruvate <-> Phosphate + UDP-N-acetylglucosamine enolpyruvate  (cytosol_0)
   Genes: fig|1736297.5.peg.1945

12. chitobiose N acetylglucosaminohydrolase (rxn00016_c0), EC 3.2.1.52
   H2O + Chitobiose -> 2 N-Acetyl-D-glucosamine  (cytosol_0)
   Genes: fig|1736297.5.peg.860 or fig|1736297.5.peg.1508 or fig|1736297.5.peg.3899 or fig|1736297.5.peg.697

13. ATP:D-galacturonate 1-phosphotransferase (rxn01455_c0), EC 2.7.1.44
   ATP + D-Galacturonate <-> ADP + H+ + D-Galacturonate 1-phosphate  (cytosol_0)
   Genes: fig|1736297.5.peg.3509

14. Acetyl-CoA:D-glucosamine-1-phosphate N-acetyltransferase (rxn03638_c0), EC 2.3.1.157
   Acetyl-CoA + D-Glucosamine1-phosphate -> H+ + CoA + N-Acetyl-D-glucosamine1-phosphate  (cytosol_0)
   Genes: unknown gene

15. UTP:N-acetyl-alpha-D-glucosamine-1-phosphate uridylyltransferase (rxn00293_c0), EC 2.7.7.23
   UTP + N-Acetyl-D-glucosamine1-phosphate <-> PPi + UDP-N-acetylglucosamine  (cytosol_0)
   Genes: fig|1736297.5.peg.1985

16. UDP-N-acetyl-D-glucosamine 2-epimerase (rxn00292_c0), EC 3.2.1.183, 5.1.3.14
   H2O + UDP-N-acetylglucosamine -> UDP + N-Acetyl-D-mannosamine  (cytosol_0)
   Genes: fig|1736297.5.peg.1653

17. UDP-N-acetyl-D-glucosamine 4-epimerase (rxn00295_c0), EC 5.1.3.2, 5.1.3.7
   UDP-N-acetylglucosamine <-> UDP-N-acetyl-D-galactosamine  (cytosol_0)
   Genes: fig|1736297.5.peg.3148

18. UDP-N-acetyl-D-glucosamine 2-epimerase (rxn00297_c0), EC 5.1.3.14
   UDP-N-acetylglucosamine <-> UDP-N-acetyl-D-mannosamine  (cytosol_0)
   Genes: fig|1736297.5.peg.1653